# RNA processing > organelle machinery

Organism: Setaria italica
Source: MapMan bin assignment (PLAZA 5.0)

RNA processing > organelle machinery > ribonuclease activities (14):
Seita.8G045000 Seita.1G185600 Seita.5G311500 Seita.6G112900 Seita.1G235700 Seita.5G139500 Seita.4G154800 Seita.1G030300 Seita.2G082400 Seita.5G377400 Seita.5G139600 Seita.7G293500 Seita.2G044800 Seita.3G304400

RNA processing > organelle machinery > plastidial mRNA stabilisation (7):
Seita.9G388600, Seita.9G477100, Seita.2G401700, Seita.7G218700, Seita.2G130500, Seita.2G036900, Seita.6G245600

RNA processing > organelle machinery > RNA modification (76):
Seita.1G047500, Seita.1G093300, Seita.1G307900, Seita.1G334200, Seita.2G001800, Seita.2G019700, Seita.2G068700, Seita.2G083900, Seita.2G109900, Seita.2G128700, Seita.2G203900, Seita.2G267900, Seita.2G268000, Seita.2G373100, Seita.2G381300, Seita.2G426900, Seita.2G429600, Seita.3G075900, Seita.3G123600, Seita.3G137300, Seita.3G227100, Seita.3G239100, Seita.3G244400, Seita.3G357800, Seita.4G008500,
Seita.4G012800, Seita.4G027600, Seita.4G046800, Seita.4G099000, Seita.4G147000, Seita.4G211100, Seita.5G028800, Seita.5G038700, Seita.5G124400, Seita.5G139900, Seita.5G192500, Seita.5G201800, Seita.5G209800, Seita.5G220400, Seita.5G245900, Seita.5G310400, Seita.5G358500, Seita.5G361000, Seita.5G381200, Seita.5G427300, Seita.5G460300, Seita.6G068800, Seita.6G068900, Seita.6G131800, Seita.6G141100,
Seita.6G207200, Seita.6G213800, Seita.6G225500, Seita.7G103600, Seita.7G108300, Seita.7G164600, Seita.7G225200, Seita.7G226000, Seita.7G238200, Seita.7G293800, Seita.8G095000, Seita.8G133900, Seita.8G163100, Seita.9G018300, Seita.9G057100, Seita.9G068200, Seita.9G118800, Seita.9G121200, Seita.9G239500, Seita.9G299200, Seita.9G302100, Seita.9G320800, Seita.9G340100, Seita.9G341000, Seita.9G521300,
Seita.9G530700

RNA processing > organelle machinery > pre-mRNA splicing (36):
- Seita.1G008900
- Seita.1G030400
- Seita.1G129500
- Seita.1G201500
- Seita.1G271900
- Seita.1G287400
- Seita.1G314400
- Seita.1G343400
- Seita.2G030000
- Seita.2G057300
- Seita.2G085000
- Seita.2G286200
- Seita.2G307700
- Seita.2G345800
- Seita.3G059800
- Seita.3G139500
- Seita.3G159200
- Seita.3G248600
- Seita.3G386700
- Seita.4G248200
- Seita.5G048700
- Seita.5G090300
- Seita.5G120800
- Seita.5G154500
- Seita.5G280900
- Seita.5G354500
- Seita.6G039500
- Seita.6G045700
- Seita.6G088100
- Seita.6G124900
- Seita.6G212300
- Seita.7G127900
- Seita.8G170300
- Seita.9G027200
- Seita.9G384400
- Seita.9G405500

RNA processing > organelle machinery > post-transcriptional gene expression regulation (13):
- Seita.2G345300
- Seita.2G374500
- Seita.3G165500
- Seita.4G191000
- Seita.5G209000
- Seita.5G267700
- Seita.5G281100
- Seita.6G035900
- Seita.7G146100
- Seita.9G005100
- Seita.9G353900
- Seita.9G428300
- Seita.9G489900

Identifier: 16.11
Parent bin: RNA processing
Child terms with annotated genes: RNA processing > organelle machinery > ribonuclease activities (14); RNA processing > organelle machinery > plastidial mRNA stabilisation (7); RNA processing > organelle machinery > RNA modification (76); RNA processing > organelle machinery > pre-mRNA splicing (36); RNA processing > organelle machinery > post-transcriptional gene expression regulation (13)
